Pathway: Pyruvate metabolism - Tetrahymena thermophila
KEGG pathway tet00620
Organism: Tetrahymena thermophila (Eukaryotes > Protists > Alveolates > Ciliates)
Genes are placed on KEGG's reference pathway by orthology. The organism may not use every step.
Class: Metabolism > Carbohydrate metabolism

Pyruvate oxidation, pyruvate => acetyl-CoA (module M00307, complete in this genome)
(1) Pyruvate + Thiamin diphosphate => 2-(alpha-Hydroxyethyl)thiamine diphosphate. Pyruvate + Thiamin diphosphate <=> 2-(alpha-Hydroxyethyl)thiamine diphosphate + CO2 (R00014, EC 1.2.4.1). Catalysed by pyruvate dehydrogenase E1 component subunit alpha: TTHERM_00193230; pyruvate dehydrogenase E1 component subunit beta: TTHERM_000784559, TTHERM_00979780.
(2) 2-(alpha-Hydroxyethyl)thiamine diphosphate + Enzyme N6-(lipoyl)lysine <=> [Dihydrolipoyllysine-residue acetyltransferase] S-acetyldihydrolipoyllysine + Thiamin diphosphate (R03270, EC 1.2.4.1). Catalysed by pyruvate dehydrogenase E1 component subunit alpha: TTHERM_00193230; pyruvate dehydrogenase E1 component subunit beta: TTHERM_000784559, TTHERM_00979780.
(3) [Dihydrolipoyllysine-residue acetyltransferase] S-acetyldihydrolipoyllysine <=> Acetyl-CoA + Enzyme N6-(dihydrolipoyl)lysine. Acetyl-CoA + Enzyme N6-(dihydrolipoyl)lysine <=> CoA + [Dihydrolipoyllysine-residue acetyltransferase] S-acetyldihydrolipoyllysine (R02569, EC 2.3.1.12). Catalysed by pyruvate dehydrogenase E2 component (dihydrolipoyllysine-residue acetyltransferase): TTHERM_00530750.
- Alternative to steps 1-3: Pyruvate => Acetyl-CoA. Pyruvate + CoA + NAD+ <=> Acetyl-CoA + CO2 + NADH + H+ (R00209, EC 1.2.1.104). Catalysed by pyruvate dehydrogenase E1 component subunit alpha: TTHERM_00193230; pyruvate dehydrogenase E1 component subunit beta: TTHERM_000784559, TTHERM_00979780; dihydrolipoyl dehydrogenase: TTHERM_00043870; pyruvate dehydrogenase E2 component (dihydrolipoyllysine-residue acetyltransferase): TTHERM_00530750.
(4) Enzyme N6-(dihydrolipoyl)lysine <=> Enzyme N6-(lipoyl)lysine. Enzyme N6-(dihydrolipoyl)lysine + NAD+ <=> Enzyme N6-(lipoyl)lysine + NADH + H+ (R07618, EC 1.8.1.4). Catalysed by dihydrolipoyl dehydrogenase: TTHERM_00043870.

Further reactions
- Oxaloacetate <=> (S)-Malate. (S)-Malate + NAD+ <=> Oxaloacetate + NADH + H+ (R00342, EC 1.1.1.37). Catalysed by malate dehydrogenase: TTHERM_00030190, TTHERM_00052260, TTHERM_00237500; malate dehydrogenase: TTHERM_01029960.
- Phosphoenolpyruvate => Pyruvate. ATP + Pyruvate <=> ADP + Phosphoenolpyruvate (R00200, EC 2.7.1.40). Catalysed by pyruvate kinase: TTHERM_00118600, TTHERM_00145990, TTHERM_01016110, TTHERM_01205300.
- Acetyl phosphate => Acetate. Acetyl phosphate + H2O <=> Acetate + Orthophosphate (R00317, EC 3.6.1.7). Catalysed by acylphosphatase: TTHERM_00561809.
- Acetyl-CoA => Acetoacetyl-CoA. 2 Acetyl-CoA <=> CoA + Acetoacetyl-CoA (R00238, EC 2.3.1.9). Catalysed by acetyl-CoA C-acetyltransferase: TTHERM_000091579, TTHERM_00277470, TTHERM_00926980.
- Acetyl-CoA => (S)-Malate. (S)-Malate + CoA <=> Acetyl-CoA + H2O + Glyoxylate (R00472, EC 2.3.3.9). Catalysed by malate synthase: TTHERM_00878160.
- (R)-Lactate <=> Pyruvate. (R)-Lactate + NAD+ <=> Pyruvate + NADH + H+ (R00704, EC 1.1.1.28). Catalysed by D-lactate dehydrogenase: TTHERM_01014570.
- Oxaloacetate <=> Phosphoenolpyruvate. ATP + Oxaloacetate <=> ADP + Phosphoenolpyruvate + CO2 (R00341, EC 4.1.1.49). Catalysed by phosphoenolpyruvate carboxykinase (ATP): TTHERM_00420030.
- Phosphoenolpyruvate => Pyruvate. Nucleoside triphosphate + Pyruvate <=> NDP + Phosphoenolpyruvate (R02320, EC 2.7.1.40). Catalysed by pyruvate kinase: TTHERM_00118600, TTHERM_00145990, TTHERM_01016110, TTHERM_01205300.
- (S)-Malate <=> Fumarate. (S)-Malate <=> Fumarate + H2O (R01082, EC 4.2.1.2). Catalysed by fumarate hydratase, class II: TTHERM_01308050.
- Ethanol <=> Acetaldehyde. Ethanol + NADP+ <=> Acetaldehyde + NADPH + H+ (R00746, EC 1.1.1.2). Catalysed by alcohol dehydrogenase (NADP+): TTHERM_00476470.
- Acetaldehyde <=> Acetate. Acetaldehyde + NAD+ + H2O <=> Acetate + NADH + H+ (R00710, EC 1.2.1.3). Catalysed by aldehyde dehydrogenase (NAD+): TTHERM_00405530, TTHERM_00530250, TTHERM_00729250; aldehyde dehydrogenase family 7 member A1: TTHERM_00678220.
- (R)-S-Lactoylglutathione => (R)-Lactate. (R)-S-Lactoylglutathione + H2O <=> Glutathione + (R)-Lactate (R01736, EC 3.1.2.6). Catalysed by hydroxyacylglutathione hydrolase: TTHERM_00052170, TTHERM_01467280.

Compounds on the reference map, across all species
Pyruvate; Acetyl-CoA; Acetate; Oxaloacetate; Succinate; Formate; Thiamin diphosphate; Phosphoenolpyruvate; Malonyl-CoA; Acetaldehyde; Fumarate; (S)-Malate; (S)-Lactate; Acetyl phosphate; (R)-Lactate; Acetoacetyl-CoA; (S)-Lactaldehyde; Ethanol; Methylglyoxal; (R)-Lactaldehyde; (R)-2-Hydroxybutane-1,2,4-tricarboxylate; (R)-2-Ethylmalate; alpha-Isopropylmalate; Acetylenedicarboxylate; (R)-S-Lactoylglutathione; 2-Hydroxyethylenedicarboxylate; 2-(alpha-Hydroxyethyl)thiamine diphosphate; Acetyl adenylate; 2-Propylmalate; Enzyme N6-(lipoyl)lysine; Enzyme N6-(dihydrolipoyl)lysine; [Dihydrolipoyllysine-residue acetyltransferase] S-acetyldihydrolipoyllysine

Modules complete in this genome
- Pyruvate oxidation, pyruvate => acetyl-CoA (M00307)

Related pathways
- Glycolysis / Gluconeogenesis; Citrate cycle (TCA cycle); Fatty acid biosynthesis; Alanine, aspartate and glutamate metabolism; Glycine, serine and threonine metabolism; Valine, leucine and isoleucine biosynthesis; Glyoxylate and dicarboxylate metabolism; Propanoate metabolism; Butanoate metabolism; Nicotinate and nicotinamide metabolism
